Organism: Bordetella petrii DSM 12804, genome GCF_000067205.1 (Betaproteobacteria); 4 of 8 orthologous groups of one pathway present.

- Rpe, Ribulose-5-phosphate 3-epimerase (COG0036; EC 5.1.3.1): BPET_RS01605 (WP_012247347.1, 243 aa)
- RpiA, Ribose 5-phosphate isomerase A (COG0120; EC 5.3.1.6): BPET_RS09940 (WP_012248875.1, 225 aa)
- TktA, Transketolase (COG0021; EC 2.2.1.1): BPET_RS18405 (WP_012250523.1, 678 aa)
- TalB, Transaldolase (COG0176; EC 2.2.1.2): BPET_RS18005 (WP_012250444.1, 319 aa)
Not found in this genome: Zwf (COG0364), Pgl (COG0363), Gnd (COG0362), RpiB (COG0698)

Pathway or system: Pentose phosphate pathway.
